LPS core biosynthesis in Microbispora cellulosiformans

Class: Bacterial outer membrane biogenesis. Proteins placed by automatic annotation (unreviewed entries).

Member: D-glycero-beta-D-manno-heptose 1-phosphate adenylyltransferase (EC 2.7.7.70). Genes: rfaE2 (F5972_21630, A0A5J5K246)
  D-glycero-beta-D-manno-heptose 1-phosphate + ATP + H(+) = ADP-D-glycero-beta-D-manno-heptose + diphosphate [RHEA:27465]
